UDP-alpha-D-glucuronate biosynthesis in Kaistella chaponensis

Class: Nucleotide-sugar biosynthesis. Proteins placed by automatic annotation (unreviewed entries).

Sub-pathway: UDP-alpha-D-glucuronate from UDP-alpha-D-glucose
Step 1 of 1: UDP-glucose 6-dehydrogenase (EC 1.1.1.22). Genes: SAMN05421789_108103 (A0A1N7ME17)
  UDP-alpha-D-glucose + 2 NAD(+) + H2O = UDP-alpha-D-glucuronate + 2 NADH + 3 H(+) [RHEA:23596]
